# Protein homeostasis > ubiquitin-proteasome system > 26S proteasome > 19S regulatory particle > non-ATPase components > regulatory component RPN9

Organism: Eragrostis curvula
Source: MapMan bin assignment (PLAZA 5.0)

Genes assigned to this bin (2):
- EJB05_23211
- EJB05_39452

Identifier: 19.2.5.2.2.8
Parent bin: Protein homeostasis > ubiquitin-proteasome system > 26S proteasome > 19S regulatory particle > non-ATPase components
